Organism: Fusarium pseudocircinatum. Proteins placed by automatic annotation (unreviewed entries).

Sub-pathway: 4-aminobenzoate from chorismate
Step 1 of 2: aminodeoxychorismate synthase (EC 2.6.1.85). Genes: FPCIR_9344 (A0A8H5NXZ6), FPCIR_818 (A0A8H5V082)
  chorismate + L-glutamine = 4-amino-4-deoxychorismate + L-glutamate [RHEA:11672]

Sub-pathway: 7,8-dihydrofolate from 2-amino-4-hydroxy-6-hydroxymethyl-7,8-dihydropteridine diphosphate and 4-aminobenzoate
Step 1 of 2: dihydropteroate synthase (EC 2.5.1.15); 2-amino-4-hydroxy-6-hydroxymethyldihydropteridine diphosphokinase (EC 2.7.6.3); dihydroneopterin aldolase (EC 4.1.2.25). Genes: FPCIR_573 (A0A8H5PXC0)
  (7,8-dihydropterin-6-yl)methyl diphosphate + 4-aminobenzoate = 7,8-dihydropteroate + diphosphate [RHEA:19949]
  6-hydroxymethyl-7,8-dihydropterin + ATP = (7,8-dihydropterin-6-yl)methyl diphosphate + AMP + H(+) [RHEA:11412]
  7,8-dihydroneopterin = 6-hydroxymethyl-7,8-dihydropterin + glycolaldehyde [RHEA:10540]

Not placed at a step:
Other members. Genes: FPCIR_12660 (A0A8H5NRM9)

Pathway: tetrahydrofolate biosynthesis (cofactor biosynthesis) in Fusarium pseudocircinatum.
